D-ribose degradation in Hanseniaspora osmophila

Class: Carbohydrate metabolism. Proteins placed by automatic annotation (unreviewed entries).

Sub-pathway: D-ribose 5-phosphate from beta-D-ribopyranose
Step 2 of 2: ribokinase (EC 2.7.1.15). Genes: RBK1 (AWRI3579_g1528, A0A1E5RI19)
  D-ribose + ATP = D-ribose 5-phosphate + ADP + H(+) [RHEA:13697]
